Organism: Solanum tuberosum
Source: MapMan bin assignment (Mercator4 v7, UniTato)

Genes assigned to this bin (3):
- Soltu.DM.04G004350
- Soltu.DM.12G024410
- Soltu.DM.01G003710

MapMan bin: RNA homeostasis > RNA transport > RNA nuclear export > nuclear side machinery > TREX/THO ribonucleoparticle (RNP) trafficking complex > regulatory protein *(ZC11A)
Identifier: 16.8.1.1.2.6
Parent bin: RNA homeostasis > RNA transport > RNA nuclear export > nuclear side machinery > TREX/THO ribonucleoparticle (RNP) trafficking complex
